Vitamin B6 metabolism - Paraburkholderia sp. SOS3
KEGG pathway para00750
Organism: Paraburkholderia sp. SOS3 (Prokaryotes > Bacteria > Betaproteobacteria > Paraburkholderia)
The steps and any description are KEGG's general ones. This genome's genes are matched to them by orthology.
Only part of this genome's gene assignments is listed here.
Class: Metabolism > Metabolism of cofactors and vitamins

[Pyridoxal phosphate biosynthesis, erythrose-4P => pyridoxal-P (module M00124, partly present)]
Step 1: D-Erythrose 4-phosphate <=> 4-Phospho-D-erythronate. Reaction R01825.
Step 2: 4-Phospho-D-erythronate <=> 2-Oxo-3-hydroxy-4-phosphobutanoate. Reaction R04210.
Step 3: 2-Oxo-3-hydroxy-4-phosphobutanoate <=> O-Phospho-4-hydroxy-L-threonine. O-Phospho-4-hydroxy-L-threonine + 2-Oxoglutarate <=> 2-Oxo-3-hydroxy-4-phosphobutanoate + L-Glutamate (R05085, EC 2.6.1.52). Catalysed by phosphoserine aminotransferase: BTO02_03305, BTO02_15710.
Step 4: O-Phospho-4-hydroxy-L-threonine => 2-Amino-3-oxo-4-phosphonooxybutyrate. O-Phospho-4-hydroxy-L-threonine + NAD+ <=> 2-Amino-3-oxo-4-phosphonooxybutyrate + NADH + H+ (R05681, EC 1.1.1.262). Catalysed by 4-hydroxythreonine-4-phosphate dehydrogenase: BTO02_03095, BTO02_04340.
Step 5: 2-Amino-3-oxo-4-phosphonooxybutyrate => 3-Amino-2-oxopropyl phosphate. 2-Amino-3-oxo-4-phosphonooxybutyrate <=> 3-Amino-2-oxopropyl phosphate + CO2 (R07406, EC 1.1.1.262). Catalysed by 4-hydroxythreonine-4-phosphate dehydrogenase: BTO02_03095, BTO02_04340.
Step 6: 3-Amino-2-oxopropyl phosphate => Pyridoxine phosphate. 3-Amino-2-oxopropyl phosphate + 1-Deoxy-D-xylulose 5-phosphate <=> Pyridoxine phosphate + Orthophosphate + 2 H2O (R05838, EC 2.6.99.2). Catalysed by pyridoxine 5-phosphate synthase: BTO02_15185.
Step 7: Pyridoxine phosphate => Pyridoxal phosphate. Pyridoxine phosphate + Oxygen <=> Hydrogen peroxide + Pyridoxal phosphate (R00278, EC 1.4.3.5). Catalysed by pyridoxamine 5'-phosphate oxidase: BTO02_03780.

[Further reactions]
* O-Phospho-4-hydroxy-L-threonine => 4-Hydroxy-L-threonine. O-Phospho-4-hydroxy-L-threonine + H2O <=> 4-Hydroxy-L-threonine + Orthophosphate (R05086, EC 4.2.3.1). Catalysed by threonine synthase: BTO02_12700.
* Pyridoxine <=> Pyridoxal. Pyridoxine + NADP+ <=> Pyridoxal + NADPH + H+ (R01708, EC 1.1.1.65). Catalysed by pyridoxine 4-dehydrogenase: BTO02_05670.
* Pyridoxal => Pyridoxal phosphate. ATP + Pyridoxal <=> ADP + Pyridoxal phosphate (R00174, EC 2.7.1.35). Catalysed by pyridoxine kinase: BTO02_13650.
* Pyridoxal phosphate => Pyridoxal. Pyridoxal phosphate + H2O <=> Pyridoxal + Orthophosphate (R00173, EC 3.1.3.74). Catalysed by sugar-phosphatase / pyridoxal phosphatase: BTO02_00215.
* Pyridoxine <=> Pyridoxal. Pyridoxine + Oxygen <=> Pyridoxal + Hydrogen peroxide (R01711, EC 1.4.3.5). Catalysed by pyridoxamine 5'-phosphate oxidase: BTO02_03780.
* Pyridoxine => Pyridoxine phosphate. ATP + Pyridoxine <=> ADP + Pyridoxine phosphate (R01909, EC 2.7.1.35). Catalysed by pyridoxine kinase: BTO02_13650.
* Pyridoxine phosphate => Pyridoxine. Pyridoxine + Orthophosphate <=> Pyridoxine phosphate + H2O (R01911, EC 3.1.3.74). Catalysed by sugar-phosphatase / pyridoxal phosphatase: BTO02_00215.
* Pyridoxamine phosphate => Pyridoxal phosphate. Pyridoxamine phosphate + H2O + Oxygen <=> Pyridoxal phosphate + Ammonia + Hydrogen peroxide (R00277, EC 1.4.3.5). Catalysed by pyridoxamine 5'-phosphate oxidase: BTO02_03780.
* Pyridoxamine <=> Pyridoxal. Pyridoxamine + H2O + Oxygen <=> Pyridoxal + Ammonia + Hydrogen peroxide (R01710, EC 1.4.3.5). Catalysed by pyridoxamine 5'-phosphate oxidase: BTO02_03780.
* Pyridoxamine => Pyridoxamine phosphate. ATP + Pyridoxamine <=> ADP + Pyridoxamine phosphate (R02493, EC 2.7.1.35). Catalysed by pyridoxine kinase: BTO02_13650.
